Glycogen metabolism in Mesocricetus auratus

Class: Glycan biosynthesis. Proteins placed by automatic annotation (unreviewed entries).

Other members. Genes: Phkb (A0A1U7QHS7)
